Organism: Paracoccus jeotgali. Proteins placed by automatic annotation (unreviewed entries).

Member: phosphogluconate dehydratase (EC 4.2.1.12). Genes: edd (CYR75_02870, A0A2K9MCN0)
  6-phospho-D-gluconate = 2-dehydro-3-deoxy-6-phospho-D-gluconate + H2O [RHEA:17277]

Pathway: Entner-Doudoroff pathway (carbohydrate metabolism) in Paracoccus jeotgali.
